Membrane Lipid Metabolism in Thermobispora bispora DSM 43833
Subsystem of EMBL GEMs Thermobispora bispora DSM 43833, a genome-scale metabolic model of Thermobispora bispora DSM 43833. It holds 51 reactions and 23 genes.
The model file names no subsystems; reactions are grouped by the subsystem or pathway that their identifiers have in BiGG, VMH, KEGG or MetaCyc, so a group may be only a fragment of its pathway.

- Butanoyl-CoA + FAD <=> Crotonoyl-CoA + FADH2 in the cytosol. Acyl-CoA dehydrogenase (butanoyl-CoA) (EC 1.3.99.3), encoded by WP_013131058.1 or WP_013131833.1 or WP_013132049.1 or WP_013132931.1 or WP_013133428.1 or WP_013133550.1.
- (S)-3-Hydroxybutanoyl-CoA <=> Crotonoyl-CoA + H2O in the cytosol. 3-hydroxyacyl-CoA dehydratase (3-hydroxybutanoyl-CoA) (EC 4.2.1.55), encoded by WP_013132204.1 or WP_013132335.1 or WP_013132511.1 or WP_013133086.1 or WP_083785255.1.
- FAD + Hexanoyl-CoA (n-C6:0CoA) <=> FADH2 + Trans-Hex-2-enoyl-CoA in the cytosol. Acyl-CoA dehydrogenase (hexanoyl-CoA) (EC 1.3.99.3), encoded by WP_013131058.1 or WP_013131833.1 or WP_013132049.1 or WP_013132931.1 or WP_013133428.1 or WP_013133550.1.
- (S)-3-Hydroxyhexanoyl-CoA <=> H2O + Trans-Hex-2-enoyl-CoA in the cytosol. 3-hydroxyacyl-CoA dehydratase (3-hydroxyhexanoyl-CoA) (EC 4.2.1.74), encoded by WP_013132204.1 or WP_013132335.1 or WP_013132511.1 or WP_013133086.1 or WP_083785255.1.
- FAD + Octanoyl-CoA (n-C8:0CoA) <=> FADH2 + Trans-Oct-2-enoyl-CoA in the cytosol. Acyl-CoA dehydrogenase (octanoyl-CoA) (EC 1.3.99.3), encoded by WP_013131058.1 or WP_013132049.1 or WP_013132931.1 or WP_013133428.1 or WP_013133550.1.
- (S)-3-Hydroxyoctanoyl-CoA <=> H2O + Trans-Oct-2-enoyl-CoA in the cytosol. 3-hydroxyacyl-CoA dehydratase (3-hydroxyoctanoyl-CoA) (EC 4.2.1.74), encoded by WP_013132204.1 or WP_013132335.1 or WP_013132511.1 or WP_013133086.1 or WP_083785255.1.
- Dodecanoyl-CoA (n-C12:0CoA) + FAD => Trans-Dodec-2-enoyl-CoA + FADH2 in the cytosol. Acyl-CoA dehydrogenase (dodecanoyl-CoA) (EC 1.3.99.3), encoded by WP_013131058.1 or WP_013132049.1 or WP_013132931.1 or WP_013133428.1 or WP_013133550.1.
- (S)-3-Hydroxydodecanoyl-CoA <=> Trans-Dodec-2-enoyl-CoA + H2O in the cytosol. 3-hydroxyacyl-CoA dehydratase (3-hydroxydodecanoyl-CoA) (EC 4.2.1.74), encoded by WP_013132204.1 or WP_013132335.1 or WP_013132511.1 or WP_013133086.1 or WP_083785255.1.
- FAD + Tetradecanoyl-CoA (n-C14:0CoA) <=> FADH2 + Trans-Tetradec-2-enoyl-CoA in the cytosol. Acyl-CoA dehydrogenase (tetradecanoyl-CoA) (EC 1.3.99.3), encoded by WP_013131058.1 or WP_013132049.1 or WP_013132931.1 or WP_013133428.1 or WP_013133550.1.
- Tetradecenoyl-CoA (n-C14:1CoA) <=> Trans-Tetradec-2-enoyl-CoA in the cytosol. 3-cis-2-trans-enoyl-CoA isomerase (EC 5.3.3.8), encoded by WP_013132204.1 or WP_013132335.1 or WP_013133086.1 or WP_083785255.1.
- (S)-3-Hydroxytetradecanoyl-CoA <=> H2O + Trans-Tetradec-2-enoyl-CoA in the cytosol. 3-hydroxyacyl-CoA dehydratase (3-hydroxytetradecanoyl-CoA) (EC 4.2.1.74), encoded by WP_013132204.1 or WP_013132335.1 or WP_013132511.1 or WP_013133086.1 or WP_083785255.1.
- FAD + Stearoyl-CoA (n-C18:0CoA) <=> FADH2 + Trans-Octadec-2-enoyl-CoA in the cytosol. Acyl-CoA dehydrogenase (octadecanoyl-CoA), encoded by WP_013131058.1 or WP_013132049.1 or WP_013132931.1 or WP_013133428.1 or WP_013133550.1.
- Octadecenoyl-CoA (n-C18:1CoA) <=> Trans-Octadec-2-enoyl-CoA in the cytosol. 3-cis-2-trans-enoyl-CoA isomerase (EC 5.3.3.8), encoded by WP_013132204.1 or WP_013132335.1 or WP_013133086.1 or WP_083785255.1.
- (S)-3-Hydroxyoctadecanoyl-CoA <=> H2O + Trans-Octadec-2-enoyl-CoA in the cytosol. 3-hydroxyacyl-CoA dehydratase (3-hydroxyoctadecanoyl-CoA) (EC 4.2.1.134), encoded by WP_013132204.1 or WP_013132335.1 or WP_013132511.1 or WP_013133086.1 or WP_083785255.1.
- Hexadecenoyl-CoA (n-C16:1CoA) <=> Trans-Hexadec-2-enoyl-CoA in the cytosol. 3-cis-2-trans-enoyl-CoA isomerase (EC 5.3.3.8), encoded by WP_013132204.1 or WP_013132335.1 or WP_013133086.1 or WP_083785255.1.
- FAD + Palmitoyl-CoA (n-C16:0CoA) <=> FADH2 + Trans-Hexadec-2-enoyl-CoA in the cytosol. Acyl-CoA dehydrogenase (hexadecanoyl-CoA) (EC 1.3.99.3), encoded by WP_013131058.1 or WP_013132049.1 or WP_013132931.1 or WP_013133428.1 or WP_013133550.1.
- (S)-3-Hydroxyhexadecanoyl-CoA <=> H2O + Trans-Hexadec-2-enoyl-CoA in the cytosol. 3-hydroxyacyl-CoA dehydratase (3-hydroxyhexadecanoyl-CoA) (EC 4.2.1.74), encoded by WP_013132204.1 or WP_013132335.1 or WP_013132511.1 or WP_013133086.1 or WP_083785255.1.
- 2 Acetyl-CoA <=> Acetoacetyl-CoA + CoA in the cytosol. Acetyl-CoA C-acetyltransferase (EC 2.3.1.9), encoded by WP_013130694.1 or WP_013132047.1 or WP_050760434.1.
- Acetoacetyl-CoA + H+ + NADH <=> (S)-3-Hydroxybutanoyl-CoA + NAD+ in the cytosol. 3-hydroxyacyl-CoA dehydrogenase (acetoacetyl-CoA) (EC 1.1.1.35), encoded by WP_013132511.1.
- (S)-3-Hydroxybutanoyl-CoA + NAD+ => Acetoacetyl-CoA + H+ + NADH in the cytosol. 3-hydroxyacyl-CoA dehydrogenase (acetoacetyl-CoA) (EC 1.1.1.35), encoded by WP_013130776.1 or WP_013132511.1.
- Acetoacetyl-CoA + CoA => 2 Acetyl-CoA in the cytosol. 3-ketoacyl-CoA thiolase (EC 2.3.1.9), encoded by WP_013130791.1.
- Acetyl-CoA + Butanoyl-CoA <=> 3-Oxohexanoyl-CoA + CoA in the cytosol. Acetyl-CoA C-acyltransferase (butanoyl-CoA) (r) (EC 2.3.1.9), encoded by WP_013130694.1 or WP_013133348.1.
- 3-Oxohexanoyl-CoA + H+ + NADH <=> (S)-3-Hydroxyhexanoyl-CoA + NAD+ in the cytosol. 3-hydroxyacyl-CoA dehydrogenase (3-oxohexanoyl-CoA) (EC 1.1.1.35), encoded by WP_013132511.1.
- (S)-3-Hydroxyhexanoyl-CoA + NAD+ => 3-Oxohexanoyl-CoA + H+ + NADH in the cytosol. 3-hydroxyacyl-CoA dehydrogenase (3-oxohexanoyl-CoA) (EC 1.1.1.35), encoded by WP_013130776.1 or WP_013132511.1.
- Acetyl-CoA + Hexanoyl-CoA (n-C6:0CoA) <=> 3-Oxooctanoyl-CoA + CoA in the cytosol. Acetyl-CoA C-acyltransferase (hexanoyl-CoA) (r) (EC 2.3.1.9), encoded by WP_013130694.1 or WP_013133348.1.
- 3-Oxooctanoyl-CoA + H+ + NADH <=> (S)-3-Hydroxyoctanoyl-CoA + NAD+ in the cytosol. 3-hydroxyacyl-CoA dehydrogenase (3-oxooctanoyl-CoA) (EC 1.1.1.35), encoded by WP_013132511.1.
- (S)-3-Hydroxyoctanoyl-CoA + NAD+ => 3-Oxooctanoyl-CoA + H+ + NADH in the cytosol. 3-hydroxyacyl-CoA dehydrogenase (3-oxooctanoyl-CoA) (EC 1.1.1.35), encoded by WP_013130776.1 or WP_013132511.1.
- Acetyl-CoA + Octanoyl-CoA (n-C8:0CoA) <=> 3-Oxodecanoyl-CoA + CoA in the cytosol. Acetyl-CoA C-acyltransferase (octanoyl-CoA) (r) (EC 2.3.1.9), encoded by WP_013130694.1 or WP_013133348.1.
- 3-Oxodecanoyl-CoA + H+ + NADH <=> (S)-3-Hydroxydecanoyl-CoA + NAD+ in the cytosol. 3-hydroxyacyl-CoA dehydrogenase (3-oxodecanoyl-CoA) (EC 1.1.1.35), encoded by WP_013132511.1.
- (S)-3-Hydroxydecanoyl-CoA <=> Trans-Dec-2-enoyl-CoA + H2O in the cytosol. 3-hydroxyacyl-CoA dehydratase (3-hydroxydecanoyl-CoA) (EC 4.2.1.74), encoded by WP_013132204.1 or WP_013132335.1 or WP_013132511.1 or WP_013133086.1 or WP_083785255.1.
- Decanoyl-CoA (n-C10:0CoA) + FAD <=> Trans-Dec-2-enoyl-CoA + FADH2 in the cytosol. Acyl-CoA dehydrogenase (decanoyl-CoA) (EC 1.3.99.3), encoded by WP_013131058.1 or WP_013132049.1 or WP_013132931.1 or WP_013133428.1 or WP_013133550.1.
- (S)-3-Hydroxydecanoyl-CoA + NAD+ => 3-Oxodecanoyl-CoA + H+ + NADH in the cytosol. 3-hydroxyacyl-CoA dehydrogenase (3-oxodecanoyl-CoA) (EC 1.1.1.35), encoded by WP_013130776.1 or WP_013132511.1.
- Acetyl-CoA + Dodecanoyl-CoA (n-C12:0CoA) <=> 3-Oxotetradecanoyl-CoA + CoA in the cytosol. Acetyl-CoA C-acyltransferase (dodecanoyl-CoA) (r) (EC 2.3.1.9), encoded by WP_013130694.1.
- 3-Oxotetradecanoyl-CoA + H+ + NADH <=> (S)-3-Hydroxytetradecanoyl-CoA + NAD+ in the cytosol. 3-hydroxyacyl-CoA dehydrogenase (3-oxotetradecanoyl-CoA) (EC 1.1.1.35), encoded by WP_013132511.1.
- (S)-3-Hydroxytetradecanoyl-CoA + NAD+ => 3-Oxotetradecanoyl-CoA + H+ + NADH in the cytosol. 3-hydroxyacyl-CoA dehydrogenase (3-oxotetradecanoyl-CoA) (EC 1.1.1.35), encoded by WP_013130776.1 or WP_013132511.1.
- Acetyl-CoA + Tetradecanoyl-CoA (n-C14:0CoA) <=> 3-Oxohexadecanoyl-CoA + CoA in the cytosol. Acetyl-CoA C-acyltransferase (tetradecanoyl-CoA) (r) (EC 2.3.1.9), encoded by WP_013130694.1 or WP_013133348.1.
- 3-Oxohexadecanoyl-CoA + H+ + NADH <=> (S)-3-Hydroxyhexadecanoyl-CoA + NAD+ in the cytosol. 3-hydroxyacyl-CoA dehydrogenase (3-oxohexadecanoyl-CoA) (EC 1.1.1.35), encoded by WP_013132511.1.
- (S)-3-Hydroxyhexadecanoyl-CoA + NAD+ => 3-Oxohexadecanoyl-CoA + H+ + NADH in the cytosol. 3-hydroxyacyl-CoA dehydrogenase (3-oxohexadecanoyl-CoA) (EC 1.1.1.35), encoded by WP_013130776.1 or WP_013132511.1.
- 3-Oxooctadecanoyl-CoA + CoA <=> Acetyl-CoA + Palmitoyl-CoA (n-C16:0CoA) in the cytosol. Acetyl-CoA acyltransferase (hexadecanoyl-CoA), (r), encoded by WP_013130694.1 or WP_013130791.1.
- Acetyl-CoA + ATP + Bicarbonate => ADP + H+ + Malonyl-CoA + Phosphate in the cytosol. Acetyl-CoA carboxylase (EC 6.4.1.2), encoded by WP_013130958.1 and WP_013132465.1.
- Acyl carrier protein + Malonyl-CoA <=> CoA + Malonyl-[acyl-carrier protein] in the cytosol. Malonyl-CoA-ACP transacylase (EC 2.3.1.86), encoded by WP_050760680.1.
- Acetyl-ACP + H+ + Malonyl-[acyl-carrier protein] => Acyl carrier protein + Acetoacetyl-ACP + CO2 in the cytosol. Beta-ketoacyl-ACP synthase (EC 2.3.1.86), encoded by WP_013130683.1 or WP_013132610.1.
- Acyl carrier protein + Acetyl-CoA <=> Acetyl-ACP + CoA in the cytosol. Acetyl-CoA ACP transacylase (EC 2.3.1.86), encoded by WP_013130683.1 or WP_013132610.1.
- Acetyl-CoA + H+ + Malonyl-[acyl-carrier protein] => Acetoacetyl-ACP + CO2 + CoA in the cytosol. Beta-ketoacyl-ACP synthase (2) (EC 2.3.1.180), encoded by WP_013130683.1 or WP_013132610.1.
- Dodecanoyl-ACP (n-C12:0ACP) + 2 H+ + Malonyl-[acyl-carrier protein] + NADPH => (R)-3-Hydroxytetradecanoyl-[acyl-carrier protein] + Acyl carrier protein + CO2 + NADP+ in the cytosol. 3-hydroxy-myristoyl-ACP synthesis, encoded by WP_013132610.1 and WP_013133740.1.
- H+ + Malonyl-[acyl-carrier protein] => Acetyl-ACP + CO2 in the cytosol. Malonyl-ACP decarboxylase (EC 4.1.1.87), encoded by WP_013130683.1 or WP_013132610.1.
- 3-Oxododecanoyl-CoA + CoA => Acetyl-CoA + Decanoyl-CoA (n-C10:0CoA) in the cytosol. Acetyl-CoA C-acyltransferase (decanoyl-CoA) (r) (EC 2.3.1.9), encoded by WP_013130694.1.
- 3-Oxododecanoyl-CoA + H+ + NADH <=> (S)-3-Hydroxydodecanoyl-CoA + NAD+ in the cytosol. 3-hydroxyacyl-CoA dehydrogenase (3-oxododecanoyl-CoA) (EC 1.1.1.35), encoded by WP_013132511.1.
- (S)-3-Hydroxydodecanoyl-CoA + NAD+ => 3-Oxododecanoyl-CoA + H+ + NADH in the cytosol. 3-hydroxyacyl-CoA dehydrogenase (3-oxododecanoyl-CoA) (EC 1.1.1.35), encoded by WP_013130776.1 or WP_013132511.1.
- 3-Oxooctadecanoyl-CoA + H+ + NADH <=> (S)-3-Hydroxyoctadecanoyl-CoA + NAD+ in the cytosol. 3-hydroxyacyl-CoA dehydrogenase (3-oxooctadecanoyl-CoA), peroxisomal (EC 1.1.1.35), encoded by WP_013132511.1.
- (S)-3-Hydroxyoctadecanoyl-CoA + NAD+ => 3-Oxooctadecanoyl-CoA + H+ + NADH in the cytosol. 3-hydroxyacyl-CoA dehydrogenase (3-oxooctadecanoyl-CoA) (EC 1.1.1.35), encoded by WP_013132511.1.

Genes: WP_013130694.1, WP_013132047.1, WP_050760434.1, WP_013133348.1, WP_013130791.1, WP_013130958.1, WP_013132465.1, WP_013131058.1, WP_013131833.1, WP_013132049.1, WP_013132931.1, WP_013133428.1, WP_013133550.1, WP_013130683.1, WP_013132610.1, WP_013132204.1, WP_013132335.1, WP_013133086.1, WP_083785255.1, WP_013132511.1, WP_013130776.1, WP_013133740.1, WP_050760680.1